Ergothioneine biosynthesis in Actinomadura verrucosospora

Class: Amino-acid biosynthesis. Proteins placed by automatic annotation (unreviewed entries).

Member: glutamate--cysteine ligase (EC 6.3.2.2). Genes: egtA (ACTIVE_7485, A0A7D3VXK3)
  L-cysteine + L-glutamate + ATP = gamma-L-glutamyl-L-cysteine + ADP + phosphate + H(+) [RHEA:13285]
Member: L-histidine N(alpha)-methyltransferase (EC 2.1.1.44). Genes: egtD (ACTIVE_7488, A0A7D3W458)
  L-histidine + 3 S-adenosyl-L-methionine = hercynine + 3 S-adenosyl-L-homocysteine + 3 H(+) [RHEA:38471]
Member: gamma-glutamyl hercynylcysteine S-oxide synthase (EC 1.14.99.50). Genes: egtB (ACTIVE_7486, A0A7D3W105)
  gamma-L-glutamyl-L-cysteine + hercynine + O2 = gamma-L-glutamyl-hercynylcysteine S-oxide + H2O [RHEA:42672]
Member: gamma-glutamyl hercynylcysteine S-oxide hydrolase (EC 3.5.1.118). Genes: egtC (ACTIVE_7487, A0A7D3VWZ0)
  gamma-L-glutamyl-hercynylcysteine S-oxide + H2O = S-(hercyn-2-yl)-L-cysteine S-oxide + L-glutamate [RHEA:42684]
